Organism: Rhodanobacter fulvus Jip2. Proteins placed by automatic annotation (unreviewed entries).

Sub-pathway: L-methionine from S-methyl-5-thio-alpha-D-ribose 1-phosphate
Step 1 of 6: S-methyl-5-thioribose-1-phosphate isomerase (EC 5.3.1.23). Genes: mtnA (UU9_10934, I4VP44)
  5-(methylsulfanyl)-alpha-D-ribose 1-phosphate = 5-(methylsulfanyl)-D-ribulose 1-phosphate [RHEA:19989]
  5-deoxy-alpha-D-ribose 1-phosphate = 5-deoxy-D-ribulose 1-phosphate [RHEA:61296]
Step 2 of 6: methylthioribulose 1-phosphate dehydratase (EC 4.2.1.109). Genes: mtnB (UU9_15762, I4VK06)
  5-(methylsulfanyl)-D-ribulose 1-phosphate = 5-methylsulfanyl-2,3-dioxopentyl phosphate + H2O [RHEA:15549]
Step 3 of 6: acireductone synthase (EC 3.1.3.77). Genes: mtnC (UU9_15772, I4VK08)
  5-methylsulfanyl-2,3-dioxopentyl phosphate + H2O = 1,2-dihydroxy-5-(methylsulfanyl)pent-1-en-3-one + phosphate [RHEA:21700]
Step 5 of 6: acireductone dioxygenase (Ni(2+)-requiring) (EC 1.13.11.53); acireductone dioxygenase (Fe(2+)-requiring) (EC 1.13.11.54). Genes: mtnD (UU9_15767, I4VK07)
  1,2-dihydroxy-5-(methylsulfanyl)pent-1-en-3-one + O2 = 3-(methylsulfanyl)propanoate + CO + formate + 2 H(+) [RHEA:14161]
  1,2-dihydroxy-5-(methylsulfanyl)pent-1-en-3-one + O2 = 4-methylsulfanyl-2-oxobutanoate + formate + 2 H(+) [RHEA:24504]

Pathway: L-methionine biosynthesis via salvage pathway (amino-acid biosynthesis) in Rhodanobacter fulvus Jip2.
